Protein lipoylation via endogenous pathway in Phocaeicola vulgatus ATCC 8482

Class: Protein modification. Proteins placed by automatic annotation (unreviewed entries).

Sub-pathway: protein N(6)-(lipoyl)lysine from octanoyl-[acyl-carrier-protein]
Step 1 of 2: lipoyl(octanoyl) transferase (EC 2.3.1.181). Genes: lipB (BVU_3026, A6L4Q0)
  octanoyl-[ACP] + L-lysyl-[protein] = N(6)-octanoyl-L-lysyl-[protein] + holo-[ACP] + H(+) [RHEA:17665]
